Lysine metabolism in Enterobacter cloacae GGT036
Subsystem of AGORA2 Enterobacter cloacae GGT036, a genome-scale metabolic model of Enterobacter cloacae GGT036, version 2.01. It holds 11 reactions and 8 genes.

reaction | equation | compartment | EC | gene rule | PMID
N-acetyl-L,L-diaminopimelate deacetylase | H2O + N6-Acetyl-LL-2,6-diaminoheptanedioate ⇌ LL-2,6-Diaminoheptanedioate + Acetate | cytosol | 3.5.1.47 | Enterobacter_cloacae_GGT036__.RAST.CDS.930 | -
diaminopimelate epimerase | LL-2,6-Diaminoheptanedioate ⇌ meso-2,6-Diaminoheptanedioate | cytosol | 5.1.1.7 | Enterobacter_cloacae_GGT036__.RAST.CDS.4382 | -
diaminopimelate decarboxylase | meso-2,6-Diaminoheptanedioate + H+ → CO2 + L-lysine | cytosol | 4.1.1.20 | Enterobacter_cloacae_GGT036__.RAST.CDS.3674 | -
Lysine 2,3-aminomutase (EC 5.4.3.2) | L-lysine ⇌ (3S)-3,6-Diaminohexanoate | cytosol | 5.4.3.2 | Enterobacter_cloacae_GGT036__.RAST.CDS.380 | -
lysine decarboxylase | H+ + L-lysine → 1,5-Diaminopentane + CO2 | cytosol | 4.1.1.18 | Enterobacter_cloacae_GGT036__.RAST.CDS.831 | -
dihydrodipicolinate synthase | L-Aspartate 4-semialdehyde + Pyruvate → 2,3-Dihydrodipicolinate + 2 H2O + H+ | cytosol | 4.3.3.7 | - | -
Dihydrodipicolinate reductase (NADPH), reversible | 2,3-Dihydrodipicolinate + H+ + NADPH ⇌ NADP+ + 2,3,4,5-Tetrahydrodipicolinate | cytosol | 1.3.1.26 | - | -
tetrahydrodipicolinate succinylase | H2O + Succinyl-CoA + 2,3,4,5-Tetrahydrodipicolinate → CoA + N-Succinyl-2-L-amino-6-oxoheptanedioate | cytosol | 2.3.1.117 | Enterobacter_cloacae_GGT036__.RAST.CDS.811 | -
succinyldiaminopimelate transaminase | 2-Oxoglutarate + N-Succinyl-LL-2,6-diaminoheptanedioate ⇌ L-glutamate + N-Succinyl-2-L-amino-6-oxoheptanedioate | cytosol | 2.6.1.17 | Enterobacter_cloacae_GGT036__.RAST.CDS.4202 | -
L-2-Amino-6-oxopimelate conversion to 2,3,4,5-Tetrahydrodipicolinate (spontaneous) | L-2-Amino-6-oxopimelate → H2O + H+ + 2,3,4,5-Tetrahydrodipicolinate | cytosol | - | - | -
succinyl-diaminopimelate desuccinylase | H2O + N-Succinyl-LL-2,6-diaminoheptanedioate → LL-2,6-Diaminoheptanedioate + Succinate | cytosol | 3.5.1.18 | Enterobacter_cloacae_GGT036__.RAST.CDS.3315 | -

Genes: Enterobacter_cloacae_GGT036__.RAST.CDS.930, Enterobacter_cloacae_GGT036__.RAST.CDS.3674, Enterobacter_cloacae_GGT036__.RAST.CDS.4382, Enterobacter_cloacae_GGT036__.RAST.CDS.380, Enterobacter_cloacae_GGT036__.RAST.CDS.831, Enterobacter_cloacae_GGT036__.RAST.CDS.3315, Enterobacter_cloacae_GGT036__.RAST.CDS.4202, Enterobacter_cloacae_GGT036__.RAST.CDS.811